# DNA damage response > nucleotide excision repair (NER) > multi-functional TFIIh complex > core module > subunit XPD

Organism: Carica papaya
Source: MapMan bin assignment (PLAZA 5.0)

Genes assigned to this bin (1):
- Cpa.g.sc52.27

Identifier: 14.6.3.2.1
Parent bin: DNA damage response > nucleotide excision repair (NER) > multi-functional TFIIh complex > core module
